Organism: Bradyrhizobium centrolobii. Proteins placed by automatic annotation (unreviewed entries).

Sub-pathway: L-glutamate 5-semialdehyde from L-glutamate
Step 1 of 2: glutamate 5-kinase (EC 2.7.2.11). Genes: proB (AYJ54_30545, A0A176YBS4)
  L-glutamate + ATP = L-glutamyl 5-phosphate + ADP [RHEA:14877]
Step 2 of 2: glutamate-5-semialdehyde dehydrogenase (EC 1.2.1.41). Genes: proA (AYJ54_30540, A0A176Y955)
  L-glutamate 5-semialdehyde + phosphate + NADP(+) = L-glutamyl 5-phosphate + NADPH + H(+) [RHEA:19541]

Sub-pathway: L-proline from L-glutamate 5-semialdehyde
Step 1 of 1: pyrroline-5-carboxylate reductase (EC 1.5.1.2). Genes: proC (AYJ54_21750, A0A176YEM7)
  L-proline + NAD(+) = (S)-1-pyrroline-5-carboxylate + NADH + 2 H(+) [RHEA:14105]
  L-proline + NADP(+) = (S)-1-pyrroline-5-carboxylate + NADPH + 2 H(+) [RHEA:14109]

Not placed at a step:
Other members. Genes: rocD (AYJ54_03225, A0A176YF72)

Pathway: L-proline biosynthesis (amino-acid biosynthesis) in Bradyrhizobium centrolobii.
